1-deoxy-D-xylulose 5-phosphate biosynthesis in Chromatocurvus halotolerans

Class: Metabolic intermediate biosynthesis. Proteins placed by automatic annotation (unreviewed entries).

Sub-pathway: 1-deoxy-D-xylulose 5-phosphate from D-glyceraldehyde 3-phosphate and pyruvate
Step 1 of 1: 1-deoxy-D-xylulose-5-phosphate synthase (EC 2.2.1.7). Genes: dxs (EV688_12615, A0A4R2KAE8)
  D-glyceraldehyde 3-phosphate + pyruvate + H(+) = 1-deoxy-D-xylulose 5-phosphate + CO2 [RHEA:12605]
